Malonyl-CoA biosynthesis in Psychroflexus halocasei

Class: Lipid metabolism. Proteins placed by automatic annotation (unreviewed entries).

Sub-pathway: malonyl-CoA from acetyl-CoA
Step 1 of 1: biotin carboxylase (EC 6.3.4.14). Genes: SAMN05421540_101374 (A0A1H3W2W8)
  N(6)-biotinyl-L-lysyl-[protein] + hydrogencarbonate + ATP = N(6)-carboxybiotinyl-L-lysyl-[protein] + ADP + phosphate + H(+) [RHEA:13501]
Step 1 of 1: acetyl-CoA carboxytransferase (EC 2.1.3.15). Genes: accD (SAMN05421540_102288, A0A1H3X8R2), accA (SAMN05421540_10779, A0A1H4C8C4)
  N(6)-carboxybiotinyl-L-lysyl-[protein] + acetyl-CoA = N(6)-biotinyl-L-lysyl-[protein] + malonyl-CoA [RHEA:54728]

Not placed at a step:
Other members. Genes: SAMN05421540_103133 (A0A1H3YHS9)
